GMP biosynthesis in Helicobacter brantae

Class: Purine metabolism. Proteins placed by automatic annotation (unreviewed entries).

Sub-pathway: GMP from XMP (L-Gln route)
Step 1 of 1: GMP synthase (glutamine-hydrolyzing) (EC 6.3.5.2). Genes: guaA (CQA58_00975, A0A3D8J406)
  XMP + L-glutamine + ATP + H2O = GMP + L-glutamate + AMP + diphosphate + 2 H(+) [RHEA:11680]
